Organism: Zea mays M37W
Source: MaizeGDB_E2P2_M37W E2P2 pathway table (computationally predicted pathway/genome database)

Reactions in order:
1. D-myo-inositol (1,3,4)-trisphosphate + ATP => H+ + D-myo-inositol (1,3,4,6)-tetrakisphosphate + ADP (EC 2.7.1.159)
   no enzyme is linked to this step in the database
2. D-myo-inositol (1,3,4,6)-tetrakisphosphate + ATP => H+ + 1D-myo-inositol (1,2,3,4,6)-pentakisphosphate + ADP (EC 2.7.1)
   no enzyme is linked to this step in the database
3. 1D-myo-inositol (1,2,3,4,6)-pentakisphosphate + ATP => H+ + phytate + ADP (EC 2.7.1.140)
   no enzyme is linked to this step in the database
4. D-myo-inositol (1,3,4)-trisphosphate + ATP => H+ + D-myo-inositol (1,3,4,5)-tetrakisphosphate + ADP (EC 2.7.1.159)
   enzyme: inositol-1,3,4-trisphosphate 5/6-kinase, encoded by Zm00032ab025330, Zm00032ab026100, Zm00032ab057990, Zm00032ab192340, Zm00032ab223070, Zm00032ab247930, Zm00032ab247940, Zm00032ab249160, Zm00032ab280370, Zm00032ab295770, Zm00032ab333400, Zm00032ab336060, Zm00032ab392490, Zm00032ab416440, Zm00032ab432940
5. D-myo-inositol (1,3,4,5)-tetrakisphosphate + ATP => H+ + D-myo-inositol 1,3,4,5,6-pentakisphosphate + ADP (EC 2.7.1.151)
   enzyme: inositol-polyphosphate multikinase, encoded by Zm00032ab078910, Zm00032ab295760, Zm00032ab413680, Zm00032ab413690
6. D-myo-inositol (1,3,4,6)-tetrakisphosphate + ATP => H+ + D-myo-inositol 1,3,4,5,6-pentakisphosphate + ADP (EC 2.7.1.140)
   enzyme: inositol-tetrakisphosphate 5-kinase, encoded by Zm00032ab078910, Zm00032ab295760, Zm00032ab413680, Zm00032ab413690
   follows step 1
7. ATP + D-myo-inositol 1,3,4,5,6-pentakisphosphate => ADP + phytate + H+ (EC 2.7.1.158)
   enzyme: inositol-pentakisphosphate 2-kinase, encoded by Zm00032ab069960, Zm00032ab452570
   follows step 5

Genes (21): Zm00032ab025330, Zm00032ab026100, Zm00032ab057990, Zm00032ab192340, Zm00032ab223070, Zm00032ab247930, Zm00032ab247940, Zm00032ab249160, Zm00032ab280370, Zm00032ab295770, Zm00032ab333400, Zm00032ab336060, Zm00032ab392490, Zm00032ab416440, Zm00032ab432940, Zm00032ab078910, Zm00032ab295760, Zm00032ab413680, Zm00032ab413690, Zm00032ab069960, Zm00032ab452570

The pathway described above is: lipid-dependent phytate biosynthesis II (via Ins(1,3,4)P3)

Identifier: PWY-4562
Synonyms: lipid-dependent phytic acid biosynthesis II (via Ins(1,3,4)P3); lipid-dependent InsP6 biosynthesis II (via Ins(1,3,4)P3)
Pathway class: Cyclitol Degradation; Cyclitols Biosynthesis
Linked pathways: D-myo-inositol 1,3,4,5,6-pentakisphosphate -> lipid-dependent phytate biosynthesis I (via Ins(1,4,5)P3)

Summary (from the reference record of this pathway):
General Information: Phytate (phytic acid) is the most abundant myo-inositol phosphate (hexakisphosphate) in plant cells. Phytate serves as a storage form of myo-inositol, phosphate and mineral nutrients for utilization during seed germination and seedling growth. It is deposited within single-membrane storage organelles referred to as protein bodies and is usually present as mixed complexes with minerals (K+, Mg2+, Ca2+, Fe2+, Zn2+) known as phytin [PMID 11590064, 8744268]. Up to 80% of the total seed phosphorus is stored in phytin [PMID 15700415]. Although phytate is found in large quantities in seeds, it is also present in other plant tissues and organs such as pollen, roots, tuber and turions (for review see [PMID 14568069]). The potential of phytate to form very stable complexes with mineral and proteins confers upon this molecule its notorious antinutritional properties. Humans and monogastric animals lack the hydrolytic phytases in their digestive tract. Therefore, the high concentrations of phytate in food grains and its ability to chelate mineral cations compromise mineral absorption. Undigested phytate in animal waste also contributes to eutrophication and environmental phosphorus pollution [PMID 11590064, 11906835]. Currently, little is known of the biosynthesis of phytate. There appears to be several routes of synthesis: a lipid-dependent route which uses Ins(1,4,5)P3 produced from phosphatidylinositol 4,5-biphosphate hydrolysis by phospholipase C (see phospholipases), and a lipid-independent route relying on the phosphorylation of myo-inositol or Ins(3)P. This Pathway in Plants: In this pathway, phytate is also obtained from the successive phosphorylation of Ins(1,4,5)P3 released from PtdIns(4,5)P2 (phosphatidylinositol 4,5-biphosphate) by the action of a specific phospholipase C, as is the case in lipid-dependent phytate biosynthesis I (via Ins(1,4,5)P3). The utilization of lipid-derived Ins(1,4,5)P3, however, is indirect in that it first requires the conversion of Ins(1,4,5)P3 to Ins(1,3,4)P3. This presumably occurs through the action of a 3-kinase which produces Ins(1,3,4,5)P4, which is then hydrolyzed by a 5-phosphatase to produce Ins(1,3,4)P3 [PMID 14568069]. Ins(1,3,4)P3 is then converted by a type of Ins trisphosphate kinases which do not recognize Ins(1,4,5)P3 as substrate: an Ins(1,3,4)P3 5-/6-kinase. The following phosphorylation steps are catalyzed by the same enzymes used in lipid-dependent phytate biosynthesis I (via Ins(1,4,5)P3): an Ins(1,4,5)P3 3-/5-/6-kinase, which in Arabidopsis thaliana is encoded by two genes, AtIPK2α andAtIPK2β; and an inositol polyphosphate 2-kinase, encoded by the Arabidopsis AtIPK1 gene. All of these proteins can catalyze the conversion of several inositol phosphates.
